Organism: Geodermatophilus ruber. Proteins placed by automatic annotation (unreviewed entries).

Sub-pathway: L-homoserine from L-aspartate
Step 1 of 3: aspartate kinase (EC 2.7.2.4). Genes: SAMN04488085_104275 (A0A1I4D9P8)
  L-aspartate + ATP = 4-phospho-L-aspartate + ADP [RHEA:23776]
Step 2 of 3: aspartate-semialdehyde dehydrogenase (EC 1.2.1.11). Genes: asd (SAMN04488085_104274, A0A1I4DCV6)
  L-aspartate 4-semialdehyde + phosphate + NADP(+) = 4-phospho-L-aspartate + NADPH + H(+) [RHEA:24284]
Step 3 of 3: homoserine dehydrogenase (EC 1.1.1.3). Genes: SAMN04488085_115133 (A0A1I4JSY3)
  L-homoserine + NAD(+) = L-aspartate 4-semialdehyde + NADH + H(+) [RHEA:15757]
  L-homoserine + NADP(+) = L-aspartate 4-semialdehyde + NADPH + H(+) [RHEA:15761]

Sub-pathway: L-methionine from L-homocysteine (MetH route)
Step 1 of 1: methionine synthase (EC 2.1.1.13). Genes: SAMN04488085_103217 (A0A1I4BXQ2)
  (6S)-5-methyl-5,6,7,8-tetrahydrofolate + L-homocysteine = (6S)-5,6,7,8-tetrahydrofolate + L-methionine [RHEA:11172]

Sub-pathway: O-acetyl-L-homoserine from L-homoserine
Step 1 of 1: homoserine O-acetyltransferase (EC 2.3.1.31). Genes: metXA (SAMN04488085_101483, A0A1I3ZCS3)
  L-homoserine + acetyl-CoA = O-acetyl-L-homoserine + CoA [RHEA:13701]

Pathway: L-methionine biosynthesis via de novo pathway (amino-acid biosynthesis) in Geodermatophilus ruber.
